Organism: Oryza sativa ssp. indica
Source: MapMan bin assignment (PLAZA 5.0)

Subgroup 1 (4):
OsR498G0100794100.01, OsR498G0305925100.01, OsR498G0714939400.01, OsR498G0510668900.01

SMU complex (3):
OsR498G0100817200.01, OsR498G1119407400.01, OsR498G1220921600.01

Subgroup 3 (5):
OsR498G0305999700.01, OsR498G0306035000.01, OsR498G0714812300.01, OsR498G1120770400.01, OsR498G1221916200.01

Subgroup 4 (2):
OsR498G0202872600.01, OsR498G0407487200.01

Subgroup 5 (3):
OsR498G0204283200.01 OsR498G0204913400.01 OsR498G0611747100.01

Subgroup 6 (4):
OsR498G0100198200.01, OsR498G0305716800.01, OsR498G0509618800.01, OsR498G0509796400.01

Subgroup 7 (4):
OsR498G0611626600.01, OsR498G0816571300.01, OsR498G0917832300.01, OsR498G0917832900.01

Subgroup 8 (3):
OsR498G0101555000.01, OsR498G0306042300.01, OsR498G0816159200.01

Regulatory kinase (2):
OsR498G1222189600.01, OsR498G0306910800.01

Subgroup 10 (1):
OsR498G0815105500.01

MapMan bin: RNA processing > pre-mRNA splicing > spliceosome-associated non-snRNP factor activities
Identifier: 16.2.6
Parent bin: RNA processing > pre-mRNA splicing
Child terms with annotated genes: RNA processing > pre-mRNA splicing > spliceosome-associated non-snRNP factor activities > splicing factor (SR30/34) (4); RNA processing > pre-mRNA splicing > spliceosome-associated non-snRNP factor activities > SMU splicing factor complex (3); RNA processing > pre-mRNA splicing > spliceosome-associated non-snRNP factor activities > splicing factor (SCL28/30/33) (5); RNA processing > pre-mRNA splicing > spliceosome-associated non-snRNP factor activities > splicing factor (RS31/40/41) (2); RNA processing > pre-mRNA splicing > spliceosome-associated non-snRNP factor activities > splicing factor (RSZ21/22) (3); RNA processing > pre-mRNA splicing > spliceosome-associated non-snRNP factor activities > splicing factor (RSZ32/33) (4); RNA processing > pre-mRNA splicing > spliceosome-associated non-snRNP factor activities > splicing factor (NSR) (4); RNA processing > pre-mRNA splicing > spliceosome-associated non-snRNP factor activities > splicing factor (PTB) (3); RNA processing > pre-mRNA splicing > spliceosome-associated non-snRNP factor activities > splicing regulatory kinase (PRP4K) (2); RNA processing > pre-mRNA splicing > spliceosome-associated non-snRNP factor activities > splicing factor (SLU7) (1)
